# Carbon fixation pathways in prokaryotes - Lelliottia jeotgali
KEGG pathway lef00720
Organism: Lelliottia jeotgali (Prokaryotes > Bacteria > Enterobacteria > Lelliottia)
Projected from a reference pathway through KEGG orthologs, so not all of it need apply to this organism.
Class: Metabolism > Energy metabolism

Carbon fixation is an important pathway for autotrophs living in various environments. Plants and cyanobacteria fix CO2 as organic compounds using solar energy mainly by the reductive pentose phosphate cycle (also called Calvin cycle, Calvin-Benson cycle, or Calvin-Benson-Bassham cycle). There are, at least, five additional carbon fixation pathways known to exist in autotrophic bacteria and archaea, which differ in reducing compounds, energy source, and oxygen sensitivity of enzymes. (i) The reductive citric acid cycle (Arnon-Buchanan cycle) is found in microaerophiles and anaerobes, such as green sulfur bacteria. In one complete turn of this cycle, four molecules of CO2 are fixed by the enzymes that are sensitive to oxygen, resulting in the production of one molecule of oxaloacetate, which is itself an intermediate of the cycle. (ii) The reductive acetyl-CoA pathway (Wood-Ljungdahl pathway) is found in strictly anaerobic bacteria and archaea (Proteobacteria, Planctomycetes, Spirochaetes, and Euryarchaeota), some of which are methane-forming. A bifunctional enzyme, carbon monoxide dehydrogenase/acetyl-CoA synthase, catalyzes the reactions from CO2 to CO and from CO2 to a methyl group, and then to generate acetyl-CoA. (iii) The 3-hydroxypropionate bicycle is found in some green non-sulphur bacteria of the family Chloroflexaceae. In one complete turn of this bicycle, three molecules of bicarbonate are converted into one molecule of pyruvate. In addition, this bicycle provides the secondary benefit of useful intermediates for biosynthesis: acetyl-CoA, glyoxylate, and succinyl-CoA. (iv) The hydroxypropionate-hydroxybutyrate cycle is found in aerobic Crenarchaeota, Acidianus, Metallosphaera, and Sulfolobales. Some of the intermediates and the carboxylation reactions are the same as in the 3-hydroxypropionate bicycle. One complete turn of this cycle generates two molecules of acetyl-CoA, one of which is reutilized in the the cycle and the other is removed for cell material biosynthesis. (v) The dicarboxylate-hydroxybutyrate cycle was named after its intermediates: succinate (a kind of dicarboxylate) and hydroxybutyrate. This cycle has been found only in Ignicoccus hospitals, a strictly anaerobic hyperthermophilic archaea. Recent genome study suggests that this cycle may exist in Desulfurococcales (to which Ignicoccus belongs) and Thermoproteales (a taxon close to the origin of archaea). The first half of the cycle, from acetyl-CoA to succinate-CoA, corresponds to the reductive citric acid cycle and the latter half of the cycle, from succinate-CoA to two molecules of acetyl-CoA, corresponds to the hydroxypropionate-hydroxybutyrate cycle.

Reactions
* Succinate <=> Fumarate. Quinone + Succinate <=> Hydroquinone + Fumarate (R02164, EC 1.3.5.1). Catalysed by succinate dehydrogenase flavoprotein subunit: LJPFL01_1280; succinate dehydrogenase iron-sulfur subunit: LJPFL01_1281; succinate dehydrogenase cytochrome b subunit: LJPFL01_1278; succinate dehydrogenase membrane anchor subunit: LJPFL01_1279; succinate dehydrogenase flavoprotein subunit: LJPFL01_0392; succinate dehydrogenase iron-sulfur subunit: LJPFL01_0391; succinate dehydrogenase subunit C: LJPFL01_0390.
* Fumarate <=> (S)-Malate. (S)-Malate <=> Fumarate + H2O (R01082, EC 4.2.1.2). Catalysed by fumarate hydratase, class I: LJPFL01_1893, LJPFL01_2609; fumarate hydratase, class II: LJPFL01_1894.
* Acetyl-CoA => Pyruvate. 2 Reduced ferredoxin + Acetyl-CoA + CO2 + 2 H+ <=> 2 Oxidized ferredoxin + Pyruvate + CoA (R01196, EC 1.2.7.1). Catalysed by pyruvate-ferredoxin/flavodoxin oxidoreductase: LJPFL01_2261.
* Acetyl-CoA => Pyruvate. Pyruvate + CoA + Oxidized flavodoxin <=> Acetyl-CoA + CO2 + Reduced flavodoxin (R10866, EC 1.2.8.1). Catalysed by pyruvate-ferredoxin/flavodoxin oxidoreductase: LJPFL01_2261.
* Pyruvate => Phosphoenolpyruvate. ATP + Pyruvate + H2O <=> AMP + Phosphoenolpyruvate + Orthophosphate (R00199, EC 2.7.9.2). Catalysed by pyruvate, water dikinase: LJPFL01_1775.
* Phosphoenolpyruvate => Oxaloacetate. Orthophosphate + Oxaloacetate <=> H2O + Phosphoenolpyruvate + CO2 (R00345, EC 4.1.1.31). Catalysed by phosphoenolpyruvate carboxylase: LJPFL01_4150.
* Oxaloacetate => (S)-Malate. (S)-Malate + NAD+ <=> Oxaloacetate + NADH + H+ (R00342, EC 1.1.1.37). Catalysed by malate dehydrogenase: LJPFL01_3775.

Modules complete in this genome
* Phosphate acetyltransferase-acetate kinase pathway, acetyl-CoA => acetate (M00579)
